Organism: Schrenkiella parvula
Source: MapMan bin assignment (PLAZA 5.0)

Component MAG2 (2):
Sp1g07050, Sp5g14220

Component MIP1 (1):
Sp4g15270

Component MIP2 (1):
Sp2g22970

Component MIP3 (1):
Sp4g24850

MapMan bin: Vesicle trafficking > Golgi-ER retrograde trafficking > vesicle tethering > DSL1 tethering complex
Identifier: 22.2.3.2
Parent bin: Vesicle trafficking > Golgi-ER retrograde trafficking > vesicle tethering
Child terms with annotated genes: Vesicle trafficking > Golgi-ER retrograde trafficking > vesicle tethering > DSL1 tethering complex > component MAG2 (2); Vesicle trafficking > Golgi-ER retrograde trafficking > vesicle tethering > DSL1 tethering complex > component MIP1 (1); Vesicle trafficking > Golgi-ER retrograde trafficking > vesicle tethering > DSL1 tethering complex > component MIP2 (1); Vesicle trafficking > Golgi-ER retrograde trafficking > vesicle tethering > DSL1 tethering complex > component MIP3 (1)
